# Protein biosynthesis > organelle machinery > plastidial ribosome > large ribosomal subunit proteome > component psRPL13

Organism: Oryza sativa ssp. japonica
Source: MapMan bin assignment (PLAZA 5.0)

Genes assigned to this bin (1):
- LOC4325555 (large ribosomal subunit protein uL13c)

Identifier: 17.7.2.1.11
Parent bin: Protein biosynthesis > organelle machinery > plastidial ribosome > large ribosomal subunit proteome
